A KEGG organism pathway
Organism: Oryx dammah (scimitar-horned oryx) (Eukaryotes > Animals > Mammals > Artiodactyla)
Derived from the reference map by orthology, which does not show that the pathway is active here.

Interactions and regulation (reference wiring, genes placed by orthology):
  Key: -> activation, -| inhibition, => induced expression, =| repressed expression, --- binding, -+- dissociation, ..> indirect effect, -/- lost interaction, ... state change.
  the complex of RCOR1 + SIN3A + HDAC1/HDAC2/120871857 [HDAC1_2] =| BDNF
  HTT -/- the complex of CLTA/CLTB/CLTC + AP2A1 group (AP2A1, AP2A2, AP2B1, AP2M1, AP2S1) + HIP1
  HTT -> MAPK10/MAPK9/MAPK8
  MAPK10/MAPK9/MAPK8 -| KIF5C group (KIF5C, KIF5A, KIF5B, KLC4, KLC3, KLC2, KLC1) (phosphorylation)
  HTT -/- HIP1
  the complex of HIP1 + IFT57 + CASP8 -> CASP3
  the complex of CREB1 group (CREB1, CREB3L4, CREB3L3, CREB3L1, CREB3L2, CREB3, CREB5) + HTT + TAF4/TAF4B -/- PPARGC1A
  PPARGC1A -/- TFAM; NRF1; SOD1/120855806 [SOD1]; SOD2; GPX2 group (GPX2, GPX7, GPX3, GPX1, GPX6, GPX8, 120870407 [gpx])
  HTT -| STX1A
  STX1A -| CACNA1B
  the complex of HTT + TP53 => BAX; BBC3
  L-Glutamate -> GRM5; GRIN1/GRIN2B; GRIA1 group (GRIA1, GRIA2, GRIA3, GRIA4)
  GRM5 -> GNAQ
  GNAQ -> PLCB2 group (PLCB2, PLCB4, PLCB1, PLCB3)
  PLCB2 group -> D-myo-Inositol 1,4,5-trisphosphate
  D-myo-Inositol 1,4,5-trisphosphate -> ITPR1
  DLG4 -> GRIN1/GRIN2B
  Calcium cation -> TGM2
  HTT -> ITPR1
  HTT -| SDHA group (SDHA, SDHB, SDHC, SDHD, 120854588 [SDHD], 120870161 [SDHD]); CYTB group (CYTB, 120872874 [UQCRFS1], 120878741 [CYC1], 120868239 [QCR1], 120869321 [QCR6], 120876728 [QCR7], 120878420 [QCR7], 120863672 [QCR8], 120871228 [QCR9])
  HTT -| KCNJ10 (indirect effect)
  the complex of ERN1 + TRAF2 -> MAP3K5
  MAP3K5 -> MAP2K7
  MAP2K7 -> MAPK10/MAPK9/MAPK8 (phosphorylation)
  HTT -> MAP3K10
  HTT -| the complex of PSMA6 group (PSMA6, PSMA2, PSMA4, PSMA7, PSMA8, PSMA5, PSMA1, PSMA3, PSMB6, PSMB7, PSMB3, PSMB2, PSMB5, PSMB1, PSMB4, 120853499 [PSMA2], 120856867 [PSMA4]) + PSMC2 group (PSMC2, PSMC1, PSMC6, PSMC3, PSMC5, PSMD2, PSMD1, PSMD3, PSMD9, PSMD12, PSMD11, PSMD6, PSMD7, PSMD13, PSMD4, PSMD14, PSMD8, ADRM1)
  MAP3K10 -> MAP2K7 (phosphorylation)
  120853102 [CYC] group (120853102 [CYC], 120868878 [CYC], 120869738 [CYC], 120879858 [CYC], 120881956 [CYC]) -> CASP9
  CASP9 -> CASP3
  APAF1 -> CASP9
  MTOR -| the complex of ULK1/ULK2 + ATG13 + RB1CC1 + ATG101 (phosphorylation)
  AMBRA1 -> BECN1 group (BECN1, BECN2, 120854142 [BECN], 120882309 [BECN]) (phosphorylation)
  HTT -| BECN1 group
  ATG2A/ATG2B --- WIPI2/WIPI1
  RB1CC1 -> the complex of BECN1 group + PIK3R4 + NRBF2 + PIK3C3 + ATG14 (phosphorylation)
  the complex of BECN1 group + PIK3R4 + NRBF2 + PIK3C3 + ATG14 -> 1-Phosphatidyl-1D-myo-inositol 3-phosphate
  1-Phosphatidyl-1D-myo-inositol 3-phosphate -> WIPI2/WIPI1

Genes:
  SDHA (120879266): succinate dehydrogenase [ubiquinone] flavoprotein subunit, mitochondrial [K00234; EC 1.3.5.1]
  SDHB (120854960): succinate dehydrogenase [ubiquinone] iron-sulfur subunit, mitochondrial isoform X1 [K00235; EC 1.3.5.1]
  SDHC (120855538): succinate dehydrogenase cytochrome b560 subunit, mitochondrial [K00236]
  120854588: succinate dehydrogenase [ubiquinone] cytochrome b small subunit, mitochondrial-like [K00237]
  120870161: succinate dehydrogenase [ubiquinone] cytochrome b small subunit, mitochondrial [K00237]
  SDHD (120876244): succinate dehydrogenase [ubiquinone] cytochrome b small subunit, mitochondrial isoform X1 [K00237]
  120872874: cytochrome b-c1 complex subunit Rieske, mitochondrial [K00411; EC 7.1.1.8]
  CYTB (11452037): ubiquinol-cytochrome c reductase cytochrome b subunit [K00412]
  120878741: ubiquinol-cytochrome c reductase cytochrome c1 subunit [K00413]
  120868239: ubiquinol-cytochrome c reductase core subunit 1 [K00414]
  120869321: cytochrome b-c1 complex subunit 6, mitochondrial-like [K00416]
  120876728: cytochrome b-c1 complex subunit 7-like [K00417]
  120878420: cytochrome b-c1 complex subunit 7-like [K00417]
  120863672: ubiquinol-cytochrome c reductase subunit 8 [K00418]
  120871228: ubiquinol-cytochrome c reductase subunit 9 [K00419]
  GPX2 (120852826): glutathione peroxidase [K00432; EC 1.11.1.9]
  GPX7 (120856141): glutathione peroxidase [K00432; EC 1.11.1.9]
  GPX3 (120863395): glutathione peroxidase [K00432; EC 1.11.1.9]
  GPX1 (120868266): glutathione peroxidase [K00432; EC 1.11.1.9]
  120870407: glutathione peroxidase [K00432; EC 1.11.1.9]
  GPX6 (120870408): glutathione peroxidase [K00432; EC 1.11.1.9]
  GPX8 (120879512): glutathione peroxidase [K00432; EC 1.11.1.9]
  PIK3C3 (120880908): phosphatidylinositol 3-kinase catalytic subunit type 3 [K00914; EC 2.7.1.137]
  APAF1 (120858692): apoptotic protease-activating factor [K02084]
  ATP8 (11452042): F-type H+-transporting ATPase subunit 8 [K02125]
  ATP6 (11452043): F-type H+-transporting ATPase subunit a [K02126]
  ATP5PB (120856687): F-type H+-transporting ATPase subunit b [K02127]
  120880112: F-type H+-transporting ATPase subunit b [K02127]
  ATP5MC3 (120854294): F-type H+-transporting ATPase subunit c [K02128]
  ATP5MC2 (120858350): F-type H+-transporting ATPase subunit c [K02128]
  ATP5MC1 (120867296): F-type H+-transporting ATPase subunit c [K02128]
  ATP5PF (120853628): F-type H+-transporting ATPase subunit 6 [K02131]
  ATP5F1A (120881023): F-type H+-transporting ATPase subunit alpha [K02132]
  ATP5F1B (120857457): F-type H+-transporting ATPase subunit beta [K02133; EC 7.1.2.2]
  ATP5F1D (120863708): F-type H+-transporting ATPase subunit delta [K02134]
  ATP5F1E (120869384): ATP synthase subunit epsilon, mitochondrial [K02135]
  ATP5F1C (120869133): F-type H+-transporting ATPase subunit gamma [K02136]
  ATP5PO (120854539): F-type H+-transporting ATPase subunit O [K02137]
  BAX (120872170): apoptosis regulator BAX isoform X1 [K02159]
  CASP3 (120865721): caspase-3 [K02187; EC 3.4.22.56]
  COX1 (11452040): cytochrome c oxidase subunit 1 [K02256; EC 7.1.1.9]
  COX2 (11452041): cytochrome c oxidase subunit 2 [K02261]
  COX3 (11452044): cytochrome c oxidase subunit 3 [K02262]
  120873178: cytochrome c oxidase subunit 4 isoform 1, mitochondrial [K02263]
  120875477: cytochrome c oxidase subunit 5a [K02264]
  120883559: cytochrome c oxidase subunit 5B, mitochondrial [K02265]
  120872601: cytochrome c oxidase subunit 6B1 [K02267]
  120864707: cytochrome c oxidase subunit 6C-like [K02268]
  120860416: cytochrome c oxidase subunit 7A2, mitochondrial [K02270]
  120865713: cytochrome c oxidase subunit 7C, mitochondrial-like [K02272]
  120866101: cytochrome c oxidase subunit 7C, mitochondrial-like [K02272]
  120866505: cytochrome c oxidase subunit 7C, mitochondrial-like [K02272]
  120871613: cytochrome c oxidase subunit 7C, mitochondrial-like [K02272]
  PSMA1 (120876427): proteasome subunit alpha type-1 [K02725; EC 3.4.25.1]
  120853499: 20S proteasome subunit alpha 2 [K02726; EC 3.4.25.1]
  PSMA2 (120877751): 20S proteasome subunit alpha 2 [K02726; EC 3.4.25.1]
  PSMA3 (120852888): 20S proteasome subunit alpha 7 [K02727; EC 3.4.25.1]
  120856867: 20S proteasome subunit alpha 3 [K02728; EC 3.4.25.1]
  PSMA4 (120875499): 20S proteasome subunit alpha 3 [K02728; EC 3.4.25.1]
  PSMA5 (120856738): 20S proteasome subunit alpha 5 [K02729; EC 3.4.25.1]
  PSMA6 (120875084): 20S proteasome subunit alpha 1 [K02730; EC 3.4.25.1]
  PSMA7 (120869397): proteasome subunit alpha type-7 [K02731; EC 3.4.25.1]
  PSMA8 (120881157): proteasome subunit alpha-type 8 isoform X1 [K02731; EC 3.4.25.1]
  PSMB1 (120862921): 20S proteasome subunit beta 6 [K02732; EC 3.4.25.1]
  PSMB2 (120856429): 20S proteasome subunit beta 4 [K02734; EC 3.4.25.1]
  PSMB3 (120867241): 20S proteasome subunit beta 3 [K02735; EC 3.4.25.1]
  PSMB4 (120855874): 20S proteasome subunit beta 7 [K02736; EC 3.4.25.1]
  PSMB5 (120853425): 20S proteasome subunit beta 5 [K02737; EC 3.4.25.1]
  PSMB6 (120866107): 20S proteasome subunit beta 1 [K02738; EC 3.4.25.1]
  PSMB7 (120851981): 20S proteasome subunit beta 2 [K02739; EC 3.4.25.1]
  120859693: DNA-directed RNA polymerase II subunit RPB1 [K03006; EC 2.7.7.6]
  POLR2A (120866050): DNA-directed RNA polymerase II subunit RPB1 [K03006; EC 2.7.7.6]
  POLR2L (120881688): DNA-directed RNA polymerases I, II, and III subunit RPABC5 [K03007]
  POLR2J (120878852): DNA-directed RNA polymerase II subunit RPB11 [K03008]
  120858765: DNA-directed RNA polymerases I, II, and III subunit RPABC4 [K03009]
  POLR2K (120878432): DNA-directed RNA polymerases I, II, and III subunit RPABC4 [K03009]
  POLR2B (120862162): DNA-directed RNA polymerase II subunit RPB2 [K03010; EC 2.7.7.6]
  POLR2C (120873138): DNA-directed RNA polymerase II subunit RPB3 [K03011]
  POLR2D (120854050): DNA-directed RNA polymerase II subunit RPB4 [K03012]
  POLR2E (120863717): DNA-directed RNA polymerases I, II, and III subunit RPABC1 [K03013]
  POLR2F (120857652): DNA-directed RNA polymerases I, II, and III subunit RPABC2 [K03014]
  POLR2G (120874581): DNA-directed RNA polymerase II subunit RPB7 [K03015]
  POLR2H (120872142): DNA-directed RNA polymerases I, II, and III subunit RPABC3 [K03016]
  POLR2I (120872586): DNA-directed RNA polymerase II subunit RPB9 [K03017]
  PSMD2 (120872021): 26S proteasome regulatory subunit N1 [K03028]
  PSMD4 (120855886): 26S proteasome regulatory subunit N10 [K03029]
  PSMD14 (120854848): 26S proteasome regulatory subunit N11 [K03030]
  PSMD8 (120872488): 26S proteasome regulatory subunit N12 [K03031]
  PSMD1 (120854265): 26S proteasome regulatory subunit N2 [K03032]
  PSMD3 (120867207): 26S proteasome regulatory subunit N3 [K03033]
  PSMD12 (120866915): 26S proteasome regulatory subunit N5 [K03035]
  PSMD11 (120866347): 26S proteasome regulatory subunit N6 [K03036]
  PSMD6 (120868008): 26S proteasome regulatory subunit N7 [K03037]
  PSMD7 (120872682): 26S proteasome regulatory subunit N8 [K03038]
  PSMD13 (120874223): 26S proteasome regulatory subunit N9 [K03039]
  PSMC2 (120878156): 26S proteasome regulatory subunit T1 [K03061]
  PSMC1 (120853543): 26S proteasome regulatory subunit T2 [K03062]
  PSMC6 (120852561): 26S proteasome regulatory subunit T4 [K03064]
  PSMC3 (120876959): 26S proteasome regulatory subunit T5 [K03065]
  PSMC5 (120866943): 26S proteasome regulatory subunit T6 [K03066]
  TAF4 (120869511): transcription initiation factor TFIID subunit 4 [K03129]
  TAF4B (120881159): transcription initiation factor TFIID subunit 4 [K03129]
  TRAF2 (120852193): TNF receptor-associated factor 2 isoform X1 [K03173; EC 2.3.2.27]
  ND1 (11452038): NADH-ubiquinone oxidoreductase chain 1 [K03878; EC 7.1.1.2]
  ND2 (11452039): NADH-ubiquinone oxidoreductase chain 2 [K03879; EC 7.1.1.2]
  ND3 (11452045): NADH-ubiquinone oxidoreductase chain 3 [K03880; EC 7.1.1.2]
  ND4 (11452047): NADH-ubiquinone oxidoreductase chain 4 [K03881; EC 7.1.1.2]
  ND4L (11452046): NADH-ubiquinone oxidoreductase chain 4L [K03882; EC 7.1.1.2]
  ND5 (11452048): NADH-ubiquinone oxidoreductase chain 5 [K03883; EC 7.1.1.2]
  ND6 (11452036): NADH-ubiquinone oxidoreductase chain 6 [K03884; EC 7.1.1.2]
  NDUFS1 (120854582): NADH dehydrogenase (ubiquinone) Fe-S protein 1 [K03934; EC 7.1.1.2]
  NDUFS2 (120855544): NADH dehydrogenase (ubiquinone) Fe-S protein 2 [K03935; EC 7.1.1.2]
  NDUFS3 (120876964): NADH dehydrogenase (ubiquinone) Fe-S protein 3 [K03936; EC 7.1.1.2]
  NDUFS4 (120879301): NADH dehydrogenase (ubiquinone) Fe-S protein 4 [K03937]
  NDUFS5 (120856417): NADH dehydrogenase (ubiquinone) Fe-S protein 5 [K03938]
  NDUFS7 (120863701): NADH dehydrogenase (ubiquinone) Fe-S protein 7 [K03940; EC 7.1.1.2]
  NDUFS8 (120874792): NADH dehydrogenase (ubiquinone) Fe-S protein 8 [K03941; EC 7.1.1.2]
  NDUFV1 (120874786): NADH dehydrogenase (ubiquinone) flavoprotein 1 [K03942; EC 7.1.1.2]
  NDUFV2 (120881071): NADH dehydrogenase (ubiquinone) flavoprotein 2 [K03943; EC 7.1.1.2]
  NDUFV3 (120883165): NADH dehydrogenase (ubiquinone) flavoprotein 3 [K03944]
  120869008: NADH dehydrogenase (ubiquinone) 1 alpha subcomplex subunit 1 [K03945]
  NDUFA1 (120881459): NADH dehydrogenase (ubiquinone) 1 alpha subcomplex subunit 1 [K03945]
  NDUFA2 (120863570): NADH dehydrogenase (ubiquinone) 1 alpha subcomplex subunit 2 [K03946]
  NDUFA5 (120877299): NADH dehydrogenase (ubiquinone) 1 alpha subcomplex subunit 5 [K03949]
  NDUFA6 (120857577): NADH dehydrogenase (ubiquinone) 1 alpha subcomplex subunit 6 [K03950]
  NDUFA7 (120863375): NADH dehydrogenase (ubiquinone) 1 alpha subcomplex subunit 7 [K03951]
  NDUFA8 (120851943): NADH dehydrogenase (ubiquinone) 1 alpha subcomplex subunit 8 [K03952]
  NDUFA9 (120857889): NADH dehydrogenase (ubiquinone) 1 alpha subcomplex subunit 9 [K03953]
  NDUFA10 (120856644): NADH dehydrogenase (ubiquinone) 1 alpha subcomplex subunit 10 [K03954]
  NDUFAB1 (120876132): NADH dehydrogenase (ubiquinone) 1 alpha/beta subcomplex 1, acyl-carrier protein [K03955]
  NDUFA11 (120864867): NADH dehydrogenase (ubiquinone) 1 alpha subcomplex subunit 11 [K03956]
  NDUFB1 (120874989): NADH dehydrogenase (ubiquinone) 1 beta subcomplex subunit 1 [K03957]
  120875577: NADH dehydrogenase (ubiquinone) 1 beta subcomplex subunit 1 [K03957]
  NDUFB2 (120877658): NADH dehydrogenase (ubiquinone) 1 beta subcomplex subunit 2 [K03958]
  NDUFB3 (120854631): NADH dehydrogenase (ubiquinone) 1 beta subcomplex subunit 3 [K03959]
  NDUFB4 (120871175): NADH dehydrogenase (ubiquinone) 1 beta subcomplex subunit 4 [K03960]
  NDUFB5 (120871494): NADH dehydrogenase (ubiquinone) 1 beta subcomplex subunit 5 [K03961]
  NDUFB6 (120861502): NADH dehydrogenase (ubiquinone) 1 beta subcomplex subunit 6 [K03962]
  NDUFB7 (120864108): NADH dehydrogenase (ubiquinone) 1 beta subcomplex subunit 7 [K03963]
  NDUFB8 (120873671): NADH dehydrogenase (ubiquinone) 1 beta subcomplex subunit 8 [K03964]
  NDUFB9 (120878926): NADH dehydrogenase (ubiquinone) 1 beta subcomplex subunit 9 [K03965]
  NDUFB10 (120873174): NADH dehydrogenase (ubiquinone) 1 beta subcomplex subunit 10 [K03966]
  NDUFC1 (120870928): NADH dehydrogenase (ubiquinone) 1 subunit C1 [K03967]
  NDUFC2 (120874275): NADH dehydrogenase (ubiquinone) 1 subunit C2 [K03968]
  BDNF (120876831): brain-derived neurotrophic factor [K04355]
  CASP8 (120854621): caspase-8 isoform X1 [K04398; EC 3.4.22.61]
  CASP9 (120880582): caspase 9 [K04399; EC 3.4.22.62]
  MAP3K10 (120872378): mitogen-activated protein kinase kinase kinase 10 isoform X1 [K04418; EC 2.7.11.25]
  MAP3K5 (120863070): mitogen-activated protein kinase kinase kinase 5 [K04426; EC 2.7.11.25]
  MAP2K7 (120863895): dual specificity mitogen-activated protein kinase kinase 7 isoform X1 [K04431; EC 2.7.12.2]
  MAPK10 (120861535): mitogen-activated protein kinase 10 isoform X1 [K04440; EC 2.7.11.24]
  MAPK9 (120864358): mitogen-activated protein kinase 9 isoform X1 [K04440; EC 2.7.11.24]
  MAPK8 (120865345): mitogen-activated protein kinase 8 isoform X1 [K04440; EC 2.7.11.24]
  TP53 (120866037): cellular tumor antigen p53 isoform X1 [K04451]
  EP300 (120857601): histone acetyltransferase p300 [K04498; EC 2.3.1.48]
  CREBBP (120874330): E1A/CREB-binding protein [K04498; EC 2.3.1.48]
  HTT (120861814): huntingtin [K04533]
  HIP1 (120878585): huntingtin-interacting protein 1 isoform X1 [K04559]
  STX1A (120878470): syntaxin-1A [K04560]
  SOD2 (120862810): superoxide dismutase, Fe-Mn family [K04564; EC 1.15.1.1]
  SOD1 (120854180): superoxide dismutase, Cu-Zn family [K04565; EC 1.15.1.1]
  120855806: superoxide dismutase, Cu-Zn family [K04565; EC 1.15.1.1]
  GRM5 (120874853): metabotropic glutamate receptor 5 [K04604]
  GNAQ (120875860): guanine nucleotide-binding protein G(q) subunit alpha [K04634]
  IFT57 (120852018): intraflagellar transport protein 57 [K04638]
  CLTA (120882921): clathrin light chain A isoform X1 [K04644]
  CLTB (120863883): clathrin light chain B isoform X1 [K04645]
  CLTC (120866439): clathrin heavy chain 1 isoform X1 [K04646]
  HAP1 (120867144): LOW QUALITY PROTEIN: huntingtin-associated protein 1 [K04647]
  DCTN1 (120851233): dynactin subunit 1 isoform X1 [K04648]
  SP1 (120858300): transcription factor Sp1 isoform X1 [K04684]
  CACNA1B (120852240): voltage-dependent N-type calcium channel subunit alpha-1B isoform X1 [K04849]
  ITPR1 (120867669): inositol 1,4,5-trisphosphate receptor type 1 isoform X1 [K04958]
  KCNJ10 (120855589): ATP-sensitive inward rectifier potassium channel 10 [K05003]
  GRIA1 (120864415): glutamate receptor 1 isoform X1 [K05197]
  GRIA2 (120871508): glutamate receptor 2 isoform X1 [K05198]
  GRIA3 (120881501): glutamate receptor 3 isoform X1 [K05199]
  GRIA4 (120876133): glutamate receptor 4 isoform X1 [K05200]
  GRIN1 (120852162): glutamate receptor ionotropic, NMDA 1 isoform X1 [K05208]
  GRIN2B (120858879): glutamate receptor ionotropic, NMDA 2B [K05210]
  SLC1A2 (120876876): excitatory amino acid transporter 2 [K05613]
  SLC1A3 (120879347): excitatory amino acid transporter 1 [K05614]
  TGM2 (120869509): transglutaminase 2 [K05625; EC 2.3.2.13]
  PLCB2 (120853216): 1-phosphatidylinositol 4,5-bisphosphate phosphodiesterase beta-2 isoform X1 [K05858; EC 3.1.4.11]
  PLCB4 (120869193): 1-phosphatidylinositol 4,5-bisphosphate phosphodiesterase beta-4 isoform X1 [K05858; EC 3.1.4.11]
  PLCB1 (120869195): 1-phosphatidylinositol 4,5-bisphosphate phosphodiesterase beta-1 isoform X1 [K05858; EC 3.1.4.11]
  PLCB3 (120874626): 1-phosphatidylinositol 4,5-bisphosphate phosphodiesterase beta-3 [K05858; EC 3.1.4.11]
  VDAC1 (120863663): voltage-dependent anion-selective channel protein 1 [K05862]
  120862122: ADP/ATP translocase 2-like [K05863]
  SLC25A4 (120865728): ADP/ATP translocase 1 [K05863]
  SLC25A31 (120870953): ADP/ATP translocase 4 [K05863]
  SLC25A5 (120881444): ADP/ATP translocase 2 [K05863]
  SLC25A6 (120882423): ADP/ATP translocase 3 [K05863]
  CREB1 (120854564): cyclic AMP-responsive element-binding protein 1 isoform X1 [K05870]
  HDAC1 (120854213): histone deacetylase 1 [K06067; EC 3.5.1.98]
  HDAC2 (120862479): histone deacetylase 2 [K06067; EC 3.5.1.98]
  120871857: histone deacetylase 1-like [K06067; EC 3.5.1.98]
  ADRM1 (120868801): 26S proteasome regulatory subunit N13 [K06691]
  PSMD9 (120871081): 26S proteasome regulatory subunit N4 [K06693]
  PPARGC1A (120861984): peroxisome proliferator-activated receptor gamma coactivator 1-alpha isoform X1 [K07202]
  MTOR (120880214): serine/threonine-protein kinase mTOR [K07203; EC 2.7.11.1]
  120851630: tubulin alpha-1A chain-like [K07374]
  120854340: tubulin alpha-1A chain-like [K07374]
  120854341: tubulin alpha-4A chain [K07374]
  TUBA8 (120857825): tubulin alpha-8 chain [K07374]
  120858186: tubulin alpha-1B chain [K07374]
  120858187: tubulin alpha-1A chain isoform X1 [K07374]
  120858188: tubulin alpha-1C chain-like isoform X1 [K07374]
  120859882: tubulin alpha-1C chain-like [K07374]
  120861269: tubulin alpha-1A chain isoform X1 [K07374]
  120861271: tubulin alpha-1C chain isoform X1 [K07374]
  TUBAL3 (120869479): tubulin alpha chain-like 3 [K07374]
  120871336: tubulin alpha-3 chain [K07374]
  120871340: tubulin alpha-3 chain-like [K07374]
  120852227: tubulin beta chain [K07375]
  TUBB4A (120864876): tubulin beta-4A chain [K07375]
  TUBB1 (120869383): tubulin beta-1 chain [K07375]
  120869964: tubulin beta-2A chain [K07375]
  120869965: tubulin beta-2B chain [K07375]
  TUBB (120870506): tubulin beta chain [K07375]
  120873331: tubulin beta-3 chain [K07375]
  TUBB6 (120881051): tubulin beta-6 chain [K07375]
  ULK2 (120867413): serine/threonine-protein kinase ULK2 isoform X1 [K08269; EC 2.7.11.1]
  ATG13 (120876940): autophagy-related protein 13 isoform X1 [K08331]
  PIK3R4 (120868368): phosphoinositide 3-kinase regulatory subunit 4 [K08333; EC 2.7.11.1]
  120854142: beclin-2-like [K08334]
  BECN1 (120867103): beclin-1 [K08334]
  BECN2 (120879853): beclin-2 [K08334]
  120882309: beclin-1-like [K08334]
  PPARG (120868104): peroxisome proliferator-activated receptor gamma isoform X1 [K08530]
  120853102: cytochrome c [K08738]
  120868878: cytochrome c-like [K08738]
  120869738: cytochrome c [K08738]
  120879858: cytochrome c-like [K08738]
  120881956: cytochrome c-like [K08738]
  UCP1 (120870909): mitochondrial brown fat uncoupling protein 1 [K08769]
  ERN1 (120866930): serine\/threonine-protein kinase\/endoribonuclease IRE1 [K08852; EC 2.7.11.1, 3.1.26.-]
  CREB5 (120877414): cyclic AMP-responsive element-binding protein 5 isoform X1 [K09047]
  CREB3L4 (120855782): cyclic AMP-responsive element-binding protein 3-like protein 4 isoform X1 [K09048]
  CREB3L3 (120864822): cyclic AMP-responsive element-binding protein 3-like protein 3 isoform X1 [K09048]
  CREB3L1 (120876928): cyclic AMP-responsive element-binding protein 3-like protein 1 isoform X1 [K09048]
  CREB3L2 (120877626): cyclic AMP-responsive element-binding protein 3-like protein 2 [K09048]
  CREB3 (120880365): cyclic AMP-responsive element-binding protein 3 isoform X1 [K09048]
  PPIF (120865368): peptidyl-prolyl cis-trans isomerase F, mitochondrial [K09565; EC 5.2.1.8]
  BBC3 (120872234): bcl-2-binding component 3 [K10132]
  KIF5C (120854774): kinesin heavy chain [K10396; EC 5.6.1.3]
  KIF5A (120857495): kinesin heavy chain isoform X1 [K10396; EC 5.6.1.3]
  KIF5B (120869020): kinesin-1 heavy chain isoform X1 [K10396; EC 5.6.1.3]
  KLC4 (120870076): kinesin light chain 4 isoform X1 [K10407]
  KLC3 (120872305): kinesin light chain 3 [K10407]
  KLC2 (120874725): kinesin light chain 2 isoform X1 [K10407]
  KLC1 (120875142): kinesin light chain 1 isoform X1 [K10407]
  DNAH6 (120851520): dynein heavy chain 6, axonemal [K10408]
  DNAH7 (120854675): dynein heavy chain 7, axonemal [K10408]
  DNAH9 (120865970): dynein heavy chain 9, axonemal isoform X1 [K10408]
  DNAH2 (120866034): dynein heavy chain 2, axonemal [K10408]
  DNAH17 (120866809): dynein heavy chain 17, axonemal [K10408]
  DNAH12 (120867952): dynein heavy chain 12, axonemal isoform X1 [K10408]
  DNAH1 (120868357): dynein heavy chain 1, axonemal [K10408]
  DNAH8 (120870167): dynein heavy chain 8, axonemal isoform X1 [K10408]
  DNAH10 (120871018): dynein heavy chain 10, axonemal [K10408]
  DNAH3 (120875381): dynein heavy chain 3, axonemal isoform X1 [K10408]
  DNAH11 (120878065): dynein heavy chain 11, axonemal isoform X1 [K10408]
  DNAH5 (120879487): dynein heavy chain 5, axonemal [K10408]
  DNAH14 (120879859): dynein heavy chain 14, axonemal [K10408]
  120860305: dynein intermediate chain 1, axonemal isoform X1 [K10409]
  120866428: dynein intermediate chain 1, axonemal isoform X1 [K10409]
  DNALI1 (120856407): axonemal dynein light intermediate polypeptide 1 [K10410]
  DNAL1 (120853579): dynein light chain 1, axonemal isoform X1 [K10411]
  DNAL4 (120857658): dynein light chain 4, axonemal [K10412]
  DCTN2 (120857493): dynactin subunit 2 isoform X1 [K10424]
  120860320: dynactin subunit 3 [K10425]
  120866500: dynactin subunit 3 [K10425]
  DCTN4 (120863413): dynactin subunit 4 isoform X1 [K10426]
  DCTN5 (120876168): dynactin subunit 5 [K10427]
  120860725: dynactin subunit 6 [K10428]
  DCTN6 (120865618): dynactin subunit 6 [K10428]
  DNAI2 (120866564): dynein intermediate chain 2, axonemal isoform X1 [K11143]
  120876044: NADH dehydrogenase (ubiquinone) 1 beta subcomplex subunit 11 [K11351]
  NDUFB11 (120882068): NADH dehydrogenase (ubiquinone) 1 beta subcomplex subunit 11 [K11351]
  NDUFA12 (120858346): NADH dehydrogenase (ubiquinone) 1 alpha subcomplex subunit 12 [K11352]
  NDUFA13 (120864305): NADH dehydrogenase (ubiquinone) 1 alpha subcomplex subunit 13 [K11353]
  SIN3A (120875457): paired amphipathic helix protein Sin3a [K11644]
  AP2A1 (120872115): AP-2 complex subunit alpha-1 isoform X1 [K11824]
  AP2A2 (120874123): AP-2 complex subunit alpha-2 [K11824]
  AP2B1 (120866371): AP-2 complex subunit beta isoform X1 [K11825]
  AP2M1 (120871953): AP-2 complex subunit mu isoform X1 [K11826]
  AP2S1 (120872239): AP-2 complex subunit sigma [K11827]
  DLG4 (120866078): disks large homolog 4 isoform X1 [K11828]
  RCOR1 (120875169): REST corepressor 1 [K11829]
  TFAM (120865480): transcription factor A, mitochondrial [K11830]
  NRF1 (120877342): nuclear respiratory factor 1 [K11831]
  VDAC2 (120865264): voltage-dependent anion-selective channel protein 2 [K15040]
  120853636: LOW QUALITY PROTEIN: uncharacterized protein LOC120853636 [K15041]
  VDAC3 (120865850): voltage-dependent anion-selective channel protein 3 isoform X1 [K15041]
  ACTR1A (120873574): alpha-centractin [K16575]
  ACTR1B (120883560): beta-centractin isoform X1 [K16575]
  ACTR10 (120852890): actin-related protein 10 [K16576]
  RB1CC1 (120878569): RB1-inducible coiled-coil protein 1 isoform X1 [K17589]
  ATG14 (120852908): beclin 1-associated autophagy-related key regulator [K17889]
  ATG2A (120874621): autophagy-related protein 2 homolog A isoform X1 [K17906]
  ATG2B (120875297): autophagy-related protein 2 homolog B isoform X1 [K17906]
  WIPI2 (120856285): WD repeat domain phosphoinositide-interacting protein 2 isoform X1 [K17908]
  WIPI1 (120866600): WD repeat domain phosphoinositide-interacting protein 1 [K17908]
  AMBRA1 (120876935): activating molecule in BECN1-regulated autophagy protein 1 isoform X1 [K17985]
  ATG101 (120858246): autophagy-related protein 101 isoform X1 [K19730]
  NRBF2 (120865228): nuclear receptor-binding factor 2 isoform X1 [K21246]
  ULK1 (120871548): serine/threonine-protein kinase ULK1 [K21357; EC 2.7.11.1]

The pathway described above: Huntington disease - Oryx dammah (scimitar-horned oryx)
KEGG pathway oda05016
Class: Human Diseases > Neurodegenerative disease
